Glycolysis / Gluconeogenesis in Roseovarius tolerans DSM 11457
Subsystem of EMBL GEMs Roseovarius tolerans DSM 11457, a genome-scale metabolic model of Roseovarius tolerans DSM 11457. It holds 16 reactions and 20 genes.
The model file names no subsystems; reactions are grouped by the subsystem or pathway that their identifiers have in BiGG, VMH, KEGG or MetaCyc, so a group may be only a fragment of its pathway.

reaction | equation | compartment | EC | gene rule | PMID
ENO: Enolase | D-Glycerate 2-phosphate <-> H2O + Phosphoenolpyruvate | cytosol | 4.2.1.11 | WP_074785252.1 | -
PYK: Pyruvate kinase | ADP + H+ + Phosphoenolpyruvate -> ATP + Pyruvate | cytosol | 2.7.1.40 | WP_074785192.1 or WP_074787324.1 | -
FBA: Fructose-bisphosphate aldolase | D-Fructose 1,6-bisphosphate <-> Dihydroxyacetone phosphate + Glyceraldehyde 3-phosphate | cytosol | 4.1.2.13 | WP_074784935.1 | -
TPI: Triose-phosphate isomerase | Dihydroxyacetone phosphate <-> Glyceraldehyde 3-phosphate | cytosol | 5.3.1.1 | WP_074784601.1 or WP_074784934.1 | -
GAPD: Glyceraldehyde-3-phosphate dehydrogenase | Glyceraldehyde 3-phosphate + NAD+ + Phosphate <-> 3-Phospho-D-glyceroyl phosphate + H+ + NADH | cytosol | 1.2.1.59 | WP_050662007.1 or WP_074785510.1 or WP_074786441.1 or WP_074787723.1 | -
GAPDi_nadp: Glyceraldehyde-3-phosphate dehydrogenase (NAD(P)+) (phosphorylating) | 3-Phospho-D-glyceroyl phosphate + H+ + NADPH -> Glyceraldehyde 3-phosphate + NADP+ + Phosphate | cytosol | 1.2.1.59 | WP_050662007.1 | -
PGK: Phosphoglycerate kinase | 3-Phospho-D-glycerate + ATP <-> 3-Phospho-D-glyceroyl phosphate + ADP | cytosol | 2.7.2.3 | WP_074784934.1 | -
FBP: Fructose-bisphosphatase | D-Fructose 1,6-bisphosphate + H2O -> D-Fructose 6-phosphate + Phosphate | cytosol | 3.1.3.11 | WP_074786879.1 or WP_083398151.1 | -
PGI: Glucose-6-phosphate isomerase | D-Glucose 6-phosphate <-> D-Fructose 6-phosphate | cytosol | 5.3.1.9 | WP_074785251.1 | -
GCCc: Glycine-cleavage complex | NAD+ + Dihydrolipolprotein -> H+ + NADH + Lipoylprotein | cytosol | 1.8.1.4 | WP_074784794.1 | -
HEX1: Hexokinase (D-glucose:ATP) | ATP + D-Glucose -> ADP + D-Glucose 6-phosphate + H+ | cytosol | 2.7.1.2 | WP_074785504.1 | -
PEPCK_re: PEPCK re | GTP + Oxaloacetate -> CO2 + GDP + Phosphoenolpyruvate | cytosol | 4.1.1.32 | WP_074785840.1 | -
PGM: Phosphoglycerate mutase | D-Glycerate 2-phosphate <-> 3-Phospho-D-glycerate | cytosol | 5.4.2.12 | WP_074785355.1 or WP_074785795.1 or WP_074785845.1 | -
GLCP: Glycogen phosphorylase | Glycogen + Phosphate -> D-Glucose 1-phosphate | cytosol | - | - | -
GLGC: Glucose-1-phosphate adenylyltransferase | ATP + D-Glucose 1-phosphate + H+ -> ADPglucose + Diphosphate | cytosol | 2.7.7.27 | WP_074785212.1 | -
GLCS1: Glycogen synthase (ADPGlc) | ADPglucose -> ADP + Glycogen + H+ | cytosol | 2.4.1.21 | - | -

Genes: WP_074785252.1, WP_074784935.1, WP_074786879.1, WP_083398151.1, WP_050662007.1, WP_074785510.1, WP_074786441.1, WP_074787723.1, WP_074784794.1, WP_074785212.1, WP_074785504.1, WP_074785840.1, WP_074785251.1, WP_074784934.1, WP_074785355.1, WP_074785795.1, WP_074785845.1, WP_074785192.1, WP_074787324.1, WP_074784601.1